A KEGG organism pathway
Organism: Microbulbifer agarilyticus (Prokaryotes > Bacteria > other Gammaproteobacteria > Microbulbifer)
Genes are placed on KEGG's reference pathway by orthology. The organism may not use every step.
Only part of this genome's gene assignments is listed here.

[Genes]
  Mag101_08635: NADP-dependent isocitrate dehydrogenase [K00031; EC 1.1.1.42]
  Mag101_09825: hydroxymethylglutaryl-CoA lyase [K01640; EC 4.1.3.4]
  Mag101_09915: hydroxymethylglutaryl-CoA lyase [K01640; EC 4.1.3.4]
  Mag101_16115: hydroxymethylglutaryl-CoA lyase [K01640; EC 4.1.3.4]
  Mag101_11330: carnitine dehydratase [K01796; EC 5.1.99.4]
  Mag101_06745: long-chain fatty acid--CoA ligase [K01897; EC 6.2.1.3]
  Mag101_06975: NADH pyrophosphatase [K03426; EC 3.6.1.22]
  Mag101_12455: superoxide dismutase [K04564; EC 1.15.1.1]

Name of this pathway: Peroxisome - Microbulbifer agarilyticus
KEGG pathway maga04146
Class: Cellular Processes > Transport and catabolism
